Secondary metabolism > terpenoids > carotenoid biosynthesis > apocarotenoids > class-CCD1 carotenoid cleavage dioxygenase
Anthoceros agrestis, MapMan bin assignment (PLAZA 5.0)

Identifier: 9.1.6.3.1
Parent bin: Secondary metabolism > terpenoids > carotenoid biosynthesis > apocarotenoids

Genes assigned to this bin (1):
- AagrBONN_evm.TU.Sc2ySwM_117.1284
